Organism: Flavobacterium swingsii. Proteins placed by automatic annotation (unreviewed entries).

Sub-pathway: 5-aminolevulinate from L-glutamyl-tRNA(Glu)
Step 1 of 2: glutamyl-tRNA reductase (EC 1.2.1.70). Genes: hemA (SAMN05660845_1154, A0A1I0XC35)
  (S)-4-amino-5-oxopentanoate + tRNA(Glu) + NADP(+) = L-glutamyl-tRNA(Glu) + NADPH + H(+) [RHEA:12344]
Step 2 of 2: glutamate-1-semialdehyde 2,1-aminomutase (EC 5.4.3.8). Genes: hemL (SAMN05660845_0384, A0A1I0VGT8)
  (S)-4-amino-5-oxopentanoate = 5-aminolevulinate [RHEA:14265]

Sub-pathway: coproporphyrinogen-III from 5-aminolevulinate
Step 1 of 4: porphobilinogen synthase (EC 4.2.1.24). Genes: SAMN05660845_1147 (A0A1I0XBA5)
  2 5-aminolevulinate = porphobilinogen + 2 H2O + H(+) [RHEA:24064]
Step 4 of 4: uroporphyrinogen decarboxylase (EC 4.1.1.37). Genes: hemE (SAMN05660845_1151, A0A1I0XDI6)
  uroporphyrinogen III + 4 H(+) = coproporphyrinogen III + 4 CO2 [RHEA:19865]

Sub-pathway: protoporphyrin-IX from protoporphyrinogen-IX
Step 1 of 1. Genes: SAMN05660845_1160 (A0A1I0XC44)
  protoporphyrinogen IX + 3 A = protoporphyrin IX + 3 AH2 [RHEA:62000]

Pathway: protoporphyrin-IX biosynthesis (porphyrin-containing compound metabolism) in Flavobacterium swingsii.
